Pathway: Pantothenate and CoA biosynthesis - Jatrophihabitans telluris
KEGG pathway jtl00770
Organism: Jatrophihabitans telluris (Prokaryotes > Bacteria > Actinomycetota > Jatrophihabitans)
Derived from the reference map by orthology, which does not show that the pathway is active here.
Only part of this genome's gene assignments is listed here.
Class: Metabolism > Metabolism of cofactors and vitamins

Coenzyme A biosynthesis, pantothenate => CoA (module M00120, complete in this genome):
1. Pantothenate => D-4'-Phosphopantothenate. Reaction R03018.
2. D-4'-Phosphopantothenate => (R)-4'-Phosphopantothenoyl-L-cysteine. CTP + D-4'-Phosphopantothenate + L-Cysteine <=> CMP + Diphosphate + (R)-4'-Phosphopantothenoyl-L-cysteine (R04231, EC 6.3.2.5). Catalysed by phosphopantothenoylcysteine decarboxylase / phosphopantothenate---cysteine ligase: coaBC (M6D93_08690).
3. (R)-4'-Phosphopantothenoyl-L-cysteine => Pantetheine 4'-phosphate. (R)-4'-Phosphopantothenoyl-L-cysteine <=> Pantetheine 4'-phosphate + CO2 (R03269, EC 4.1.1.36). Catalysed by phosphopantothenoylcysteine decarboxylase / phosphopantothenate---cysteine ligase: coaBC.
4. Pantetheine 4'-phosphate <=> Dephospho-CoA. ATP + Pantetheine 4'-phosphate <=> Diphosphate + Dephospho-CoA (R03035, EC 2.7.7.3). Catalysed by pantetheine-phosphate adenylyltransferase: coaD (M6D93_08175).
5. Dephospho-CoA => CoA. ATP + Dephospho-CoA <=> ADP + CoA (R00130, EC 2.7.1.24). Catalysed by dephospho-CoA kinase: coaE (M6D93_12510).

Pantothenate biosynthesis, valine/L-aspartate => pantothenate (module M00119, partly present):
1. L-Valine <=> 3-Methyl-2-oxobutanoic acid. L-Valine + 2-Oxoglutarate <=> 3-Methyl-2-oxobutanoic acid + L-Glutamate (R01214, EC 2.6.1.42). Catalysed by branched-chain amino acid aminotransferase: M6D93_00560.
2. 3-Methyl-2-oxobutanoic acid => 2-Dehydropantoate. 5,10-Methylenetetrahydrofolate + 3-Methyl-2-oxobutanoic acid + H2O <=> Tetrahydrofolate + 2-Dehydropantoate (R01226, EC 2.1.2.11). Catalysed by 3-methyl-2-oxobutanoate hydroxymethyltransferase: panB (M6D93_02975), panB (M6D93_13400).
3. 2-Dehydropantoate <=> (R)-Pantoate. Reaction R02472.
4. New starting compound: L-Aspartate => beta-Alanine. Reaction R00489.
5. (R)-Pantoate + beta-Alanine => Pantothenate. ATP + (R)-Pantoate + beta-Alanine <=> AMP + Diphosphate + Pantothenate (R02473, EC 6.3.2.1). Catalysed by pantoate--beta-alanine ligase: panC (M6D93_02730).

Further reactions:
* Pyruvate => (S)-2-Acetolactate. (S)-2-Acetolactate + CO2 <=> 2 Pyruvate (R00226, EC 2.2.1.6). Catalysed by acetolactate synthase I/II/III large subunit: M6D93_08030; acetolactate synthase I/III small subunit: ilvN (M6D93_08040).
* (S)-2-Acetolactate => (R)-2,3-Dihydroxy-3-methylbutanoate. (R)-2,3-Dihydroxy-3-methylbutanoate + NADP+ <=> (S)-2-Acetolactate + NADPH + H+ (R04439, EC 1.1.1.86). Catalysed by ketol-acid reductoisomerase: ilvC (M6D93_08045).
* (R)-2,3-Dihydroxy-3-methylbutanoate => 3-Methyl-2-oxobutanoic acid. (R)-2,3-Dihydroxy-3-methylbutanoate <=> 3-Methyl-2-oxobutanoic acid + H2O (R04441, EC 4.2.1.9). Catalysed by dihydroxy-acid dehydratase: ilvD (M6D93_08015).

Modules complete in this genome:
* Valine/isoleucine biosynthesis, pyruvate => valine / 2-oxobutanoate => isoleucine (M00019)
* Coenzyme A biosynthesis, pantothenate => CoA (M00120)
